Lipoprotein biosynthesis (diacylglyceryl transfer) in Canicola haemoglobinophilus

Class: Protein modification. Proteins placed by automatic annotation (unreviewed entries).

Member: phosphatidylglycerol--prolipoprotein diacylglyceryl transferase (EC 2.5.1.145). Genes: lgt (NCTC1659_02289, A0A1V4B035)
  L-cysteinyl-[prolipoprotein] + a 1,2-diacyl-sn-glycero-3-phospho-(1'-sn-glycerol) = an S-1,2-diacyl-sn-glyceryl-L-cysteinyl-[prolipoprotein] + sn-glycerol 1-phosphate + H(+) [RHEA:56712]
